Thiamine diphosphate biosynthesis in Pedobacter cryophilus

Class: Cofactor biosynthesis. Proteins placed by automatic annotation (unreviewed entries).

Sub-pathway: thiamine phosphate from 4-amino-2-methyl-5-diphosphomethylpyrimidine and 4-methyl-5-(2-phosphoethyl)-thiazole
Step 1 of 1: thiamine phosphate synthase (EC 2.5.1.3). Genes: thiE (FA046_02980, A0A4U1CAE1)
  2-(2-carboxy-4-methylthiazol-5-yl)ethyl phosphate + 4-amino-2-methyl-5-(diphosphooxymethyl)pyrimidine + 2 H(+) = thiamine phosphate + CO2 + diphosphate [RHEA:47848]
  4-methyl-5-(2-phosphooxyethyl)-thiazole + 4-amino-2-methyl-5-(diphosphooxymethyl)pyrimidine + H(+) = thiamine phosphate + diphosphate [RHEA:22328]
  2-[(2R,5Z)-2-carboxy-4-methylthiazol-5(2H)-ylidene]ethyl phosphate + 4-amino-2-methyl-5-(diphosphooxymethyl)pyrimidine + 2 H(+) = thiamine phosphate + CO2 + diphosphate [RHEA:47844]

Sub-pathway: thiamine diphosphate from thiamine phosphate
Step 1 of 1: thiamine-phosphate kinase (EC 2.7.4.16). Genes: thiL (FA046_03120, A0A4U1C7N9)
  thiamine phosphate + ATP = thiamine diphosphate + ADP [RHEA:15913]
